Organism: Sorghum bicolor
Source: MapMan bin assignment (PLAZA 5.0)

Genes assigned to this bin (82):
- LOC110431768 (5-pentadecatrienyl resorcinol O-methyltransferase-like)
- LOC110434364 (benzoate O-methyltransferase-like)
- LOC110436225 (5-pentadecatrienyl resorcinol O-methyltransferase-like)
- LOC8055233 (anthranilate O-methyltransferase 2)
- LOC8055575 (uncharacterized LOC8055575)
- LOC8055936 (histone-lysine N-methyltransferase, H3 lysine-9 specific SUVH5)
- LOC8057989 (acetylserotonin O-methyltransferase 3)
- LOC8059147 (salicylate carboxymethyltransferase)
- LOC8059465 (5-pentadecatrienyl resorcinol O-methyltransferase-like)
- LOC8059554 (benzoate O-methyltransferase)
- LOC8061618 (5-pentadecatrienyl resorcinol O-methyltransferase-like)
- LOC8061634 (5-pentadecatrienyl resorcinol O-methyltransferase-like)
- LOC8062466 (protein arginine N-methyltransferase 2)
- LOC8062818 (benzoate O-methyltransferase)
- LOC8064389 (probable O-methyltransferase 2)
- LOC8065212 (flavonoid O-methyltransferase-like protein Os11g0303600)
- LOC8065707 (anthranilate O-methyltransferase 1)
- LOC8065709 (anthranilate O-methyltransferase 2)
- LOC8065961 (5-pentadecatrienyl resorcinol O-methyltransferase-like)
- LOC8066582 (salicylate carboxymethyltransferase)
- LOC8066754 (tRNA (guanine(26)-N(2))-dimethyltransferase)
- LOC8067507 (O-methyltransferase ZRP4)
- LOC8067509 (O-methyltransferase ZRP4)
- LOC8068782 (jasmonate O-methyltransferase)
- LOC8069015 (salicylate carboxymethyltransferase)
- LOC8069114 (acetylserotonin O-methyltransferase 1)
- LOC8069669 (eugenol O-methyltransferase-like)
- LOC8070040 (uncharacterized LOC8070040)
- LOC8070041 (histone-lysine N-methyltransferase, H3 lysine-9 specific SUVH5)
- LOC8070360 (acetylserotonin O-methyltransferase 2)
- LOC8070662 (O-methyltransferase ZRP4)
- LOC8071649 (flavonoid O-methyltransferase-like protein Os11g0303600)
- LOC8071705 (flavonoid O-methyltransferase-like protein Os11g0303600)
- LOC8072360 (salicylate carboxymethyltransferase)
- LOC8072852 (anthranilate O-methyltransferase 2)
- LOC8073524 (uncharacterized LOC8073524)
- LOC8075022 (anthranilate O-methyltransferase 2)
- LOC8075591 (trans-resveratrol di-O-methyltransferase)
- LOC8076250 (histone-lysine N-methyltransferase, H3 lysine-9 specific SUVH5)
- LOC8076354 (jasmonate O-methyltransferase)
- LOC8076833 (histone-lysine N-methyltransferase, H3 lysine-9 specific SUVH4)
- LOC8076922 (5-pentadecatrienyl resorcinol O-methyltransferase-like)
- LOC8077346 (inactive anthranilate O-methyltransferase 1)
- LOC8077432 (benzoate O-methyltransferase)
- LOC8077716 (ribulose-1,5 bisphosphate carboxylase/oxygenase large subunit N-methyltransferase, chloroplastic)
- LOC8078242 (anthranilate O-methyltransferase 3)
- LOC8078439 (O-methyltransferase ZRP4)
- LOC8080259 (5-pentadecatrienyl resorcinol O-methyltransferase)
- LOC8080412 (O-methyltransferase ZRP4)
- LOC8080472 (5-pentadecatrienyl resorcinol O-methyltransferase-like)
- LOC8080888 (eugenol O-methyltransferase)
- LOC8080891 (eugenol O-methyltransferase-like)
- LOC8080892 (eugenol O-methyltransferase-like)
- LOC8081168 (anthranilate O-methyltransferase 3)
- LOC8081297 (histone-lysine N-methyltransferase, H3 lysine-9 specific SUVH4)
- LOC8082766 (trans-resveratrol di-O-methyltransferase)
- LOC8082972 (O-methyltransferase ZRP4)
- LOC8082973 (O-methyltransferase ZRP4)
- LOC8083126 (5-pentadecatrienyl resorcinol O-methyltransferase-like)
- LOC8083290 (5-pentadecatrienyl resorcinol O-methyltransferase-like)
- LOC8083308 (5-pentadecatrienyl resorcinol O-methyltransferase-like)
- LOC8084693 (5-pentadecatrienyl resorcinol O-methyltransferase-like)
- LOC8084694 (5-pentadecatrienyl resorcinol O-methyltransferase-like)
- LOC8085044 (salicylate carboxymethyltransferase)
- LOC8085153 (5-pentadecatrienyl resorcinol O-methyltransferase-like)
- LOC8085307 (naringenin 7-O-methyltransferase)
- LOC8085983 (acetylserotonin O-methyltransferase 1)
- LOC8085985 (acetylserotonin O-methyltransferase 1)
- LOC8086014 (probable O-methyltransferase 2)
- LOC8155591 (flavonoid O-methyltransferase-like protein Os11g0303600)
- Sobic.001G246650
- Sobic.001G346800
- Sobic.002G079500
- Sobic.002G325000
- Sobic.004G083401
- Sobic.005G224400
- Sobic.007G217200
- Sobic.008G013900
- Sobic.009G043900
- Sobic.009G197100
- Sobic.009G197800
- Sobic.K022200

MapMan bin: Enzyme classification > EC_2 transferases > EC_2.1 transferase transferring one-carbon group
Identifier: 50.2.1
Parent bin: Enzyme classification > EC_2 transferases
